Organism: Gossypium raimondii
Source: PlantRegMap
Method: promoter scan with the factor's binding motif, no further support

Genes with the motif in their promoter (732):
Gorai.001G000800, Gorai.001G003400, Gorai.001G010700, Gorai.001G018100, Gorai.001G022100, Gorai.001G026200, Gorai.001G028800, Gorai.001G032800, Gorai.001G033700, Gorai.001G041100, Gorai.001G042000, Gorai.001G046200, Gorai.001G056700, Gorai.001G069600, Gorai.001G070300, Gorai.001G071800, Gorai.001G073300, Gorai.001G075700, Gorai.001G085900, Gorai.001G097800, Gorai.001G099600, Gorai.001G100500, Gorai.001G100600, Gorai.001G110400, Gorai.001G113900,
Gorai.001G118500, Gorai.001G119900, Gorai.001G124200, Gorai.001G128100, Gorai.001G130400, Gorai.001G138300, Gorai.001G142500, Gorai.001G156600, Gorai.001G160000, Gorai.001G160700, Gorai.001G161100, Gorai.001G161900, Gorai.001G163000, Gorai.001G163300, Gorai.001G163500, Gorai.001G164000, Gorai.001G165100, Gorai.001G166600, Gorai.001G168700, Gorai.001G170800, Gorai.001G176500, Gorai.001G177500, Gorai.001G184000, Gorai.001G184300, Gorai.001G185800,
Gorai.001G190300, Gorai.001G195700, Gorai.001G202600, Gorai.001G208600, Gorai.001G212500, Gorai.001G223300, Gorai.001G223500, Gorai.001G223700, Gorai.001G227000, Gorai.001G233700, Gorai.001G241900, Gorai.001G244900, Gorai.001G248500, Gorai.001G250700, Gorai.001G252500, Gorai.001G252700, Gorai.001G252900, Gorai.001G258500, Gorai.001G261700, Gorai.001G266500, Gorai.001G272000, Gorai.001G273200, Gorai.001G276300, Gorai.001G276600, Gorai.001G276800,
Gorai.002G000100, Gorai.002G007200, Gorai.002G028000, Gorai.002G029900, Gorai.002G044100, Gorai.002G047000, Gorai.002G051500, Gorai.002G059900, Gorai.002G062800, Gorai.002G067000, Gorai.002G073200, Gorai.002G075400, Gorai.002G076200, Gorai.002G077000, Gorai.002G085300, Gorai.002G093800, Gorai.002G096500, Gorai.002G102700, Gorai.002G109700, Gorai.002G111300, Gorai.002G114500, Gorai.002G119800, Gorai.002G129400, Gorai.002G134200, Gorai.002G144100,
Gorai.002G146500, Gorai.002G147500, Gorai.002G149300, Gorai.002G154000, Gorai.002G155300, Gorai.002G161000, Gorai.002G163100, Gorai.002G180400, Gorai.002G181200, Gorai.002G182900, Gorai.002G186600, Gorai.002G190700, Gorai.002G197700, Gorai.002G208700, Gorai.002G215900, Gorai.002G219700, Gorai.002G239700, Gorai.002G240000, Gorai.002G240100, Gorai.002G240700, Gorai.002G244100, Gorai.002G252100, Gorai.002G265800, Gorai.003G000200, Gorai.003G002600,
Gorai.003G009300, Gorai.003G013000, Gorai.003G013800, Gorai.003G014500, Gorai.003G015500, Gorai.003G017600, Gorai.003G027100, Gorai.003G035300, Gorai.003G043500, Gorai.003G050900, Gorai.003G053400, Gorai.003G060300, Gorai.003G063900, Gorai.003G071600, Gorai.003G078800, Gorai.003G080700, Gorai.003G084700, Gorai.003G087100, Gorai.003G094200, Gorai.003G103000, Gorai.003G104200, Gorai.003G105400, Gorai.003G112500, Gorai.003G117700, Gorai.003G119300,
Gorai.003G127700, Gorai.003G132400, Gorai.003G141400, Gorai.003G141800, Gorai.003G142700, Gorai.003G151200, Gorai.003G172600, Gorai.003G179300, Gorai.003G187300, Gorai.004G002100, Gorai.004G002700, Gorai.004G004900, Gorai.004G006000, Gorai.004G009000, Gorai.004G014500, Gorai.004G014900, Gorai.004G018900, Gorai.004G020200, Gorai.004G037900, Gorai.004G040100, Gorai.004G047300, Gorai.004G069400, Gorai.004G071600, Gorai.004G081200, Gorai.004G097200,
Gorai.004G099300, Gorai.004G102300, Gorai.004G114200, Gorai.004G118400, Gorai.004G131900, Gorai.004G133700, Gorai.004G146700, Gorai.004G157000, Gorai.004G160200, Gorai.004G163300, Gorai.004G163400, Gorai.004G166900, Gorai.004G182600, Gorai.004G184400, Gorai.004G190700, Gorai.004G192100, Gorai.004G203500, Gorai.004G207200, Gorai.004G217400, Gorai.004G217700, Gorai.004G217900, Gorai.004G221900, Gorai.004G223500, Gorai.004G230500, Gorai.004G243900,
Gorai.004G247600, Gorai.004G255600, Gorai.004G256300, Gorai.004G261500, Gorai.004G271600, Gorai.004G278100, Gorai.004G278400, Gorai.004G278700, Gorai.004G283200, Gorai.005G002100, Gorai.005G005300, Gorai.005G018000, Gorai.005G020400, Gorai.005G022800, Gorai.005G022900, Gorai.005G040000, Gorai.005G040200, Gorai.005G040300, Gorai.005G047200, Gorai.005G052800, Gorai.005G066700, Gorai.005G080200, Gorai.005G082500, Gorai.005G093000, Gorai.005G099900,
Gorai.005G107500, Gorai.005G111900, Gorai.005G113300, Gorai.005G114600, Gorai.005G117500, Gorai.005G118900, Gorai.005G120100, Gorai.005G127800, Gorai.005G149700, Gorai.005G149800, Gorai.005G153500, Gorai.005G153700, Gorai.005G163500, Gorai.005G168100, Gorai.005G185200, Gorai.005G193200, Gorai.005G196900, Gorai.005G198300, Gorai.005G223100, Gorai.005G227100, Gorai.005G234300, Gorai.005G236800, Gorai.005G248400, Gorai.005G255900, Gorai.005G259600,
Gorai.005G261900, Gorai.005G264700, Gorai.006G015400, Gorai.006G015700, Gorai.006G016100, Gorai.006G037800, Gorai.006G040000, Gorai.006G041800, Gorai.006G043900, Gorai.006G052500, Gorai.006G053100, Gorai.006G055600, Gorai.006G063800, Gorai.006G066100, Gorai.006G082500, Gorai.006G097700, Gorai.006G098000, Gorai.006G115200, Gorai.006G116600, Gorai.006G124700, Gorai.006G139300, Gorai.006G161400, Gorai.006G169700, Gorai.006G183600, Gorai.006G186200,
Gorai.006G187100, Gorai.006G189100, Gorai.006G199500, Gorai.006G200400, Gorai.006G200700, Gorai.006G201600, Gorai.006G202800, Gorai.006G208400, Gorai.006G211700, Gorai.006G217300, Gorai.006G219800, Gorai.006G220100, Gorai.006G227400, Gorai.006G230700, Gorai.006G234100, Gorai.006G241500, Gorai.006G260100, Gorai.006G272500, Gorai.006G273100, Gorai.006G273800, Gorai.007G006300, Gorai.007G008100, Gorai.007G014300, Gorai.007G015000, Gorai.007G015100,
Gorai.007G021500, Gorai.007G022100, Gorai.007G038000, Gorai.007G040700, Gorai.007G044300, Gorai.007G044600, Gorai.007G050600, Gorai.007G052200, Gorai.007G057100, Gorai.007G057900, Gorai.007G058500, Gorai.007G058600, Gorai.007G061200, Gorai.007G072100, Gorai.007G076200, Gorai.007G078500, Gorai.007G092000, Gorai.007G096600, Gorai.007G098700, Gorai.007G106600, Gorai.007G114100, Gorai.007G114800, Gorai.007G127900, Gorai.007G133300, Gorai.007G134200,
Gorai.007G137500, Gorai.007G143200, Gorai.007G143800, Gorai.007G146000, Gorai.007G147900, Gorai.007G158800, Gorai.007G166300, Gorai.007G166600, Gorai.007G170200, Gorai.007G173700, Gorai.007G178500, Gorai.007G179000, Gorai.007G180300, Gorai.007G183300, Gorai.007G191100, Gorai.007G200500, Gorai.007G209900, Gorai.007G214000, Gorai.007G233400, Gorai.007G233500, Gorai.007G248500, Gorai.007G254700, Gorai.007G271900, Gorai.007G282100, Gorai.007G285100,
Gorai.007G291200, Gorai.007G291800, Gorai.007G293200, Gorai.007G295400, Gorai.007G303600, Gorai.007G304800, Gorai.007G311200, Gorai.007G316400, Gorai.007G318100, Gorai.007G318700, Gorai.007G319100, Gorai.007G325300, Gorai.007G331900, Gorai.007G344500, Gorai.007G352400, Gorai.007G370400, Gorai.007G371900, Gorai.007G374800, Gorai.007G376100, Gorai.007G380200, Gorai.008G000400, Gorai.008G006800, Gorai.008G008800, Gorai.008G015300, Gorai.008G015600,
Gorai.008G020400, Gorai.008G021500, Gorai.008G021900, Gorai.008G024700, Gorai.008G029000, Gorai.008G036300, Gorai.008G056000, Gorai.008G064300, Gorai.008G077300, Gorai.008G078200, Gorai.008G089200, Gorai.008G091300, Gorai.008G097000, Gorai.008G099200, Gorai.008G111700, Gorai.008G117500, Gorai.008G124300, Gorai.008G129500, Gorai.008G134700, Gorai.008G135000, Gorai.008G140700, Gorai.008G150700, Gorai.008G161600, Gorai.008G167500, Gorai.008G169300,
Gorai.008G170000, Gorai.008G170100, Gorai.008G173400, Gorai.008G175800, Gorai.008G183300, Gorai.008G185300, Gorai.008G191200, Gorai.008G193500, Gorai.008G193900, Gorai.008G198100, Gorai.008G198300, Gorai.008G200800, Gorai.008G203500, Gorai.008G205200, Gorai.008G210200, Gorai.008G214000, Gorai.008G216100, Gorai.008G219000, Gorai.008G223700, Gorai.008G225100, Gorai.008G236300, Gorai.008G243000, Gorai.008G247700, Gorai.008G263000, Gorai.008G263500,
Gorai.008G267600, Gorai.008G268800, Gorai.008G282600, Gorai.008G286400, Gorai.009G016300, Gorai.009G018000, Gorai.009G018900, Gorai.009G023200, Gorai.009G026000, Gorai.009G032100, Gorai.009G037700, Gorai.009G038500, Gorai.009G039500, Gorai.009G043700, Gorai.009G047100, Gorai.009G048600, Gorai.009G057300, Gorai.009G062100, Gorai.009G065100, Gorai.009G065300, Gorai.009G069200, Gorai.009G073700, Gorai.009G082500, Gorai.009G084700, Gorai.009G092600,
Gorai.009G094900, Gorai.009G102900, Gorai.009G104200, Gorai.009G113500, Gorai.009G131400, Gorai.009G138400, Gorai.009G140500, Gorai.009G144600, Gorai.009G147200, Gorai.009G149600, Gorai.009G149800, Gorai.009G155000, Gorai.009G166100, Gorai.009G169300, Gorai.009G170100, Gorai.009G172500, Gorai.009G182000, Gorai.009G186500, Gorai.009G187700, Gorai.009G189700, Gorai.009G197300, Gorai.009G199400, Gorai.009G200000, Gorai.009G203100, Gorai.009G203300,
Gorai.009G203500, Gorai.009G207900, Gorai.009G215400, Gorai.009G216100, Gorai.009G222400, Gorai.009G226700, Gorai.009G239000, Gorai.009G239700, Gorai.009G241100, Gorai.009G249400, Gorai.009G253100, Gorai.009G267900, Gorai.009G279000, Gorai.009G281100, Gorai.009G281900, Gorai.009G287100, Gorai.009G293500, Gorai.009G305900, Gorai.009G309400, Gorai.009G310100, Gorai.009G310900, Gorai.009G313200, Gorai.009G320100, Gorai.009G348500, Gorai.009G352700,
Gorai.009G352900, Gorai.009G362700, Gorai.009G375200, Gorai.009G377600, Gorai.009G379200, Gorai.009G385400, Gorai.009G385600, Gorai.009G389500, Gorai.009G391800, Gorai.009G398400, Gorai.009G419600, Gorai.009G421900, Gorai.009G422400, Gorai.009G424300, Gorai.009G425900, Gorai.009G426800, Gorai.009G431000, Gorai.009G436300, Gorai.009G440400, Gorai.009G444900, Gorai.009G453600, Gorai.010G000300, Gorai.010G003600, Gorai.010G017500, Gorai.010G023800,
Gorai.010G027200, Gorai.010G029200, Gorai.010G029700, Gorai.010G046800, Gorai.010G048300, Gorai.010G049700, Gorai.010G054100, Gorai.010G054400, Gorai.010G055900, Gorai.010G066300, Gorai.010G067700, Gorai.010G071100, Gorai.010G076600, Gorai.010G081400, Gorai.010G098400, Gorai.010G102300, Gorai.010G112700, Gorai.010G132100, Gorai.010G136400, Gorai.010G137300, Gorai.010G138000, Gorai.010G140200, Gorai.010G141200, Gorai.010G151000, Gorai.010G157100,
Gorai.010G157400, Gorai.010G162800, Gorai.010G165200, Gorai.010G169500, Gorai.010G178800, Gorai.010G179200, Gorai.010G180600, Gorai.010G183600, Gorai.010G184500, Gorai.010G185300, Gorai.010G186900, Gorai.010G197700, Gorai.010G197800, Gorai.010G200100, Gorai.010G207600, Gorai.010G212400, Gorai.010G214200, Gorai.010G215700, Gorai.010G219500, Gorai.010G224500, Gorai.010G225600, Gorai.010G225700, Gorai.010G235000, Gorai.010G242600, Gorai.010G247500,
Gorai.010G250700, Gorai.010G255900, Gorai.011G002700, Gorai.011G007400, Gorai.011G014600, Gorai.011G023500, Gorai.011G028300, Gorai.011G036800, Gorai.011G038000, Gorai.011G042000, Gorai.011G042200, Gorai.011G045200, Gorai.011G048300, Gorai.011G051000, Gorai.011G061800, Gorai.011G088300, Gorai.011G094300, Gorai.011G119900, Gorai.011G124700, Gorai.011G128000, Gorai.011G132500, Gorai.011G138900, Gorai.011G140800, Gorai.011G161900, Gorai.011G167000,
Gorai.011G172500, Gorai.011G177300, Gorai.011G178000, Gorai.011G179000, Gorai.011G186800, Gorai.011G191200, Gorai.011G196200, Gorai.011G199300, Gorai.011G203200, Gorai.011G204500, Gorai.011G209100, Gorai.011G224800, Gorai.011G228200, Gorai.011G231100, Gorai.011G231900, Gorai.011G234900, Gorai.011G236500, Gorai.011G240200, Gorai.011G246100, Gorai.011G252000, Gorai.011G253100, Gorai.011G274200, Gorai.011G284600, Gorai.011G288300, Gorai.011G292300,
Gorai.011G292700, Gorai.011G295700, Gorai.012G000200, Gorai.012G000300, Gorai.012G009000, Gorai.012G010500, Gorai.012G017200, Gorai.012G018500, Gorai.012G020000, Gorai.012G024000, Gorai.012G024500, Gorai.012G028900, Gorai.012G032700, Gorai.012G035800, Gorai.012G036400, Gorai.012G046800, Gorai.012G047500, Gorai.012G058500, Gorai.012G061100, Gorai.012G063400, Gorai.012G070000, Gorai.012G077100, Gorai.012G080800, Gorai.012G089100, Gorai.012G090900,
Gorai.012G091800, Gorai.012G093100, Gorai.012G095400, Gorai.012G096800, Gorai.012G097500, Gorai.012G098200, Gorai.012G098400, Gorai.012G114800, Gorai.012G121100, Gorai.012G123300, Gorai.012G140500, Gorai.012G143600, Gorai.012G147700, Gorai.012G149000, Gorai.012G149400, Gorai.012G150000, Gorai.012G161400, Gorai.012G164800, Gorai.012G165700, Gorai.012G165900, Gorai.012G166000, Gorai.012G166200, Gorai.012G166500, Gorai.012G171900, Gorai.012G172900,
Gorai.012G174700, Gorai.012G181800, Gorai.012G184800, Gorai.013G001700, Gorai.013G002000, Gorai.013G013200, Gorai.013G020100, Gorai.013G023300, Gorai.013G025300, Gorai.013G037600, Gorai.013G041100, Gorai.013G044000, Gorai.013G052400, Gorai.013G053500, Gorai.013G058500, Gorai.013G062200, Gorai.013G068900, Gorai.013G070000, Gorai.013G071500, Gorai.013G072300, Gorai.013G079800, Gorai.013G084700, Gorai.013G085000, Gorai.013G090400, Gorai.013G090600,
Gorai.013G093700, Gorai.013G101200, Gorai.013G109600, Gorai.013G111200, Gorai.013G116100, Gorai.013G117900, Gorai.013G129800, Gorai.013G156300, Gorai.013G159700, Gorai.013G160300, Gorai.013G168500, Gorai.013G179200, Gorai.013G180900, Gorai.013G196300, Gorai.013G200400, Gorai.013G202900, Gorai.013G203400, Gorai.013G214200, Gorai.013G217200, Gorai.013G223600, Gorai.013G225400, Gorai.013G228600, Gorai.013G229400, Gorai.013G239700, Gorai.013G250000,
Gorai.013G255100, Gorai.013G255700, Gorai.013G258900, Gorai.013G260900, Gorai.013G264100, Gorai.013G265200, Gorai.N018500

Regulon: Gorai.007G091600 targets
